MapMan bin: Cytoskeleton organisation > microtubular network > microtubule dynamics
Species: Schrenkiella parvula
Database: MapMan bin assignment (PLAZA 5.0)
Identifier: 20.1.5
Parent bin: Cytoskeleton organisation > microtubular network
Child terms with annotated genes: Cytoskeleton organisation > microtubular network > microtubule dynamics > microtubule (MT) plus-end-tracking (11); Cytoskeleton organisation > microtubular network > microtubule dynamics > microtubule-stabilizing factor (WDL) (8); Cytoskeleton organisation > microtubular network > microtubule dynamics > microtubule growth pause state regulator (SPR2) (2); Cytoskeleton organisation > microtubular network > microtubule dynamics > cortical microtubule organisation (10)

Cytoskeleton organisation > microtubular network > microtubule dynamics > microtubule (MT) plus-end-tracking (11):
- Sp2g14500
- Sp6g28500
- Sp7g21390
- Sp5g24280
- Sp3g01260
- Sp2g29390
- Sp5g14240
- Sp5g09010
- Sp4g19390
- Sp2g25680
- Sp1g22340

Cytoskeleton organisation > microtubular network > microtubule dynamics > microtubule-stabilizing factor (WDL) (8):
Sp7g30090, Sp3g03480, Sp4g04690, Sp4g18130, Sp6g04790, Sp2g20110, Sp5g26120, Sp3g20770

Cytoskeleton organisation > microtubular network > microtubule dynamics > microtubule growth pause state regulator (SPR2) (2):
Sp1g37630 Sp7g25030

Cytoskeleton organisation > microtubular network > microtubule dynamics > cortical microtubule organisation (10):
Sp1g07400, Sp1g21170, Sp3g04120, Sp3g12410, Sp3g17650, Sp4g14280, Sp5g25460, Sp5g32730, Sp7g10950, Sp7g15470
